3-deoxy-D-manno-octulosonate biosynthesis in Chlamydia poikilotherma

Class: Carbohydrate biosynthesis. Proteins placed by automatic annotation (unreviewed entries).

Sub-pathway: 3-deoxy-D-manno-octulosonate from D-ribulose 5-phosphate
Step 2 of 3: 3-deoxy-8-phosphooctulonate synthase (EC 2.5.1.55). Genes: kdsA (C834K_0023, A0A3B0PMU8)
  D-arabinose 5-phosphate + phosphoenolpyruvate + H2O = 3-deoxy-alpha-D-manno-2-octulosonate-8-phosphate + phosphate [RHEA:14053]
